# Protein biosynthesis > organelle machinery > translation initiation

Organism: Cucumis sativus L.
Source: MapMan bin assignment (PLAZA 5.0)

Protein biosynthesis > organelle machinery > translation initiation > methionyl-tRNA formyltransferase (1):
CsaV3_3G017690

Protein biosynthesis > organelle machinery > translation initiation > initiation factor (IF-1) (1):
- CsaV3_4G033730

Protein biosynthesis > organelle machinery > translation initiation > initiation factor (IF-2) (2):
CsaV3_4G006340, CsaV3_4G037980

Protein biosynthesis > organelle machinery > translation initiation > initiation factor (IF-3) (2):
- CsaV3_2G007620
- CsaV3_2G016200

Identifier: 17.7.3
Parent bin: Protein biosynthesis > organelle machinery
Child terms with annotated genes: Protein biosynthesis > organelle machinery > translation initiation > methionyl-tRNA formyltransferase (1); Protein biosynthesis > organelle machinery > translation initiation > initiation factor (IF-1) (1); Protein biosynthesis > organelle machinery > translation initiation > initiation factor (IF-2) (2); Protein biosynthesis > organelle machinery > translation initiation > initiation factor (IF-3) (2)
